# RNA processing > organelle machinery > RNA modification > C-to-U RNA editing > PPR-type RNA editing factor activities > RNA editing factor (ELI1)

Organism: Cenchrus purpureus
Source: MapMan bin assignment (PLAZA 5.0)

Genes assigned to this bin (2):
- GWHGAORA010321
- GWHGAORA010392

Identifier: 16.11.3.3.4.47
Parent bin: RNA processing > organelle machinery > RNA modification > C-to-U RNA editing > PPR-type RNA editing factor activities
